Organism: Kytococcus sedentarius DSM 20547, genome GCF_000023925.1 (Actinomycetota); 6 of 10 orthologous groups of one pathway present.

- ThrA, Homoserine dehydrogenase (COG0460; EC 1.1.1.3): KSED_RS07240 (WP_015779451.1, 425 aa)
  (1) L-homoserine + NAD(+) = L-aspartate 4-semialdehyde + NADH + H(+). (2) L-homoserine + NADP(+) = L-aspartate 4-semialdehyde + NADPH + H(+)
- MetC, Cystathionine gamma-synthase (COG0626; EC 2.5.1.48): KSED_RS12205 (WP_015780385.1, 393 aa)
  O-succinyl-L-homoserine + L-cysteine = L,L-cystathionine + succinate + H(+)
- MET2, Homoserine O-acetyltransferase (COG2021; EC 2.3.1.31): KSED_RS02315 (WP_012801968.1, 371 aa)
  L-homoserine + acetyl-CoA = O-acetyl-L-homoserine + CoA
- MET17, O-acetylhomoserine sulfhydrylase (COG2873; EC 2.5.1.49): KSED_RS02310 (WP_012801967.1, 468 aa)
  O-acetyl-L-homoserine + methanethiol = L-methionine + acetate + H(+)
- MetE, Methionine synthase II (cobalamin-independent) (COG0620; EC 2.1.1.14): KSED_RS02320 (WP_012801969.1, 404 aa)
  5-methyltetrahydropteroyltri-L-glutamate + L-homocysteine = tetrahydropteroyltri-L-glutamate + L-methionine
- MetK, S-adenosylmethionine synthetase (COG0192; EC 2.5.1.6): KSED_RS06220 (WP_015779252.1, 405 aa)
  L-methionine + ATP + H2O = S-adenosyl-L-methionine + phosphate + diphosphate
Not found in this genome: MetA (COG1897), MetH1 (COG0646), MetH2 (COG1410), MetK2 (COG1812)

Pathway or system: Methionine biosynthesis.
